15 > 1 > 1 > 7 > 6
Solanum tuberosum, MapMan bin assignment (Mercator4 v7, UniTato)

Identifier: 15.1.1.7.6
Parent bin: RNA processing > spliceosome-mediated pre-mRNA splicing > U2-type major spliceosome > U6 snRNP-associated LSM2-LSM8 chaperone complex

Genes assigned to this bin (1):
- Soltu.DM.09G003460
